MapMan bin: Vesicle trafficking > ER export trafficking > Coat protein II (COPII) coatomer machinery > coat protein complex > scaffolding component Sec31
Species: Hordeum vulgare
Database: MapMan bin assignment (PLAZA 5.0)
Identifier: 22.1.1.1.2
Parent bin: Vesicle trafficking > ER export trafficking > Coat protein II (COPII) coatomer machinery > coat protein complex

Genes assigned to this bin (1):
- Horvu_MOREX_2H01G154100
